Organism: Hyphomicrobium facile. Proteins placed by automatic annotation (unreviewed entries).

Other members. Genes: SAMN04488557_0584 (A0A1I7MWM1)

Pathway: L-histidine degradation into L-glutamate (amino-acid degradation) in Hyphomicrobium facile.
